# Glycerophospholipid metabolism - Mesorhizobium huakuii
KEGG pathway mhua00564
Organism: Mesorhizobium huakuii (Prokaryotes > Bacteria > Alphaproteobacteria > Mesorhizobium)
Projected from a reference pathway through KEGG orthologs, so not all of it need apply to this organism.
Class: Metabolism > Lipid metabolism

Phosphatidylcholine (PC) biosynthesis, PE => PC (module M00091, complete in this genome):
Step 1: Phosphatidylethanolamine => Phosphatidyl-N-methylethanolamine. S-Adenosyl-L-methionine + Phosphatidylethanolamine <=> S-Adenosyl-L-homocysteine + Phosphatidyl-N-methylethanolamine (R02056, EC 2.1.1.17). Catalysed by phosphatidylethanolamine/phosphatidyl-N-methylethanolamine N-methyltransferase: MCHK_5826, MCHK_6408.
Step 2: Phosphatidyl-N-methylethanolamine => Phosphatidyl-N-dimethylethanolamine. S-Adenosyl-L-methionine + Phosphatidyl-N-methylethanolamine <=> S-Adenosyl-L-homocysteine + Phosphatidyl-N-dimethylethanolamine (R03424, EC 2.1.1.71). Catalysed by phosphatidylethanolamine/phosphatidyl-N-methylethanolamine N-methyltransferase: MCHK_5826, MCHK_6408.
Step 3: Phosphatidyl-N-dimethylethanolamine => Phosphatidylcholine. S-Adenosyl-L-methionine + Phosphatidyl-N-dimethylethanolamine <=> S-Adenosyl-L-homocysteine + Phosphatidylcholine (R01320, EC 2.1.1.71). Catalysed by phosphatidylethanolamine/phosphatidyl-N-methylethanolamine N-methyltransferase: MCHK_5826, MCHK_6408.

Phosphatidylethanolamine (PE) biosynthesis, PA => PS => PE (module M00093, complete in this genome):
Step 1: Phosphatidate => CDP-diacylglycerol. CTP + Phosphatidate <=> Diphosphate + CDP-diacylglycerol (R01799, EC 2.7.7.41). Catalysed by phosphatidate cytidylyltransferase: MCHK_1549, MCHK_2341.
Step 2: CDP-diacylglycerol => Phosphatidylserine. CDP-diacylglycerol + L-Serine <=> CMP + Phosphatidylserine (R01800, EC 2.7.8.8). Catalysed by CDP-diacylglycerol---serine O-phosphatidyltransferase: MCHK_1250, MCHK_12700.
Step 3: Phosphatidylserine => Phosphatidylethanolamine. Phosphatidylserine <=> Phosphatidylethanolamine + CO2 (R02055, EC 4.1.1.65). Catalysed by phosphatidylserine decarboxylase: MCHK_1248.

Further reactions:
* 1,2-Diacyl-sn-glycerol => Phosphatidate. ATP + 1,2-Diacyl-sn-glycerol <=> ADP + Phosphatidate (R02240, EC 2.7.1.107). Catalysed by diacylglycerol kinase (ATP): MCHK_2505.
* sn-Glycero-3-phosphocholine => sn-Glycerol 3-phosphate + Choline. sn-Glycero-3-phosphocholine + H2O <=> Choline + sn-Glycerol 3-phosphate (R01030, EC 3.1.4.46). Catalysed by glycerophosphoryl diester phosphodiesterase: MCHK_1773, MCHK_2151.
* sn-Glycerol 3-phosphate <=> Glycerone phosphate. sn-Glycerol 3-phosphate + NAD+ <=> Glycerone phosphate + NADH + H+ (R00842, EC 1.1.1.94). Catalysed by glycerol-3-phosphate dehydrogenase (NAD(P)+): MCHK_5457.
* 1-Acyl-sn-glycerol 3-phosphate => Phosphatidate. Phosphatidate + CoA <=> 1-Acyl-sn-glycerol 3-phosphate + Acyl-CoA (R02241, EC 2.3.1.51). Catalysed by 1-acyl-sn-glycerol-3-phosphate acyltransferase: MCHK_4924.
* sn-Glycerol 3-phosphate <=> Glycerone phosphate. sn-Glycerol 3-phosphate + NADP+ <=> Glycerone phosphate + NADPH + H+ (R00844, EC 1.1.1.94). Catalysed by glycerol-3-phosphate dehydrogenase (NAD(P)+): MCHK_5457.
* sn-Glycerol 3-phosphate <=> Glycerone phosphate. sn-Glycerol 3-phosphate + FAD <=> Glycerone phosphate + FADH2 (R00848, EC 1.1.5.3). Catalysed by glycerol-3-phosphate dehydrogenase: MCHK_2406, MCHK_3097.
* sn-Glycerol 3-phosphate => 1-Acyl-sn-glycerol 3-phosphate. Acyl phosphate + sn-Glycerol 3-phosphate <=> 1-Acyl-sn-glycerol 3-phosphate + Orthophosphate (R12241, EC 2.3.1.275). Catalysed by acyl phosphate:glycerol-3-phosphate acyltransferase: plsY (MCHK_2380).
* sn-Glycero-3-phosphoethanolamine => Ethanolamine + sn-Glycerol 3-phosphate. sn-Glycero-3-phosphoethanolamine + H2O <=> Ethanolamine + sn-Glycerol 3-phosphate (R01470, EC 3.1.4.46). Catalysed by glycerophosphoryl diester phosphodiesterase: MCHK_1773, MCHK_2151.
* 2-Acyl-sn-glycero-3-phosphoethanolamine => Phosphatidylethanolamine. Acyl-[acyl-carrier protein] + 2-Acyl-sn-glycero-3-phosphoethanolamine <=> Acyl-carrier protein + Phosphatidylethanolamine (R04864, EC 2.3.1.40). Catalysed by acyl-[acyl-carrier-protein]-phospholipid O-acyltransferase / long-chain-fatty-acid--[acyl-carrier-protein] ligase: MCHK_1252, MCHK_6474.
* CDP-diacylglycerol => Phosphatidate. CDP-diacylglycerol + H2O <=> CMP + Phosphatidate (R01797, EC 3.6.1.26). Catalysed by CDP-diacylglycerol pyrophosphatase: MCHK_08515.
* CDP-diacylglycerol => Phosphatidylglycerophosphate. CDP-diacylglycerol + sn-Glycerol 3-phosphate <=> CMP + Phosphatidylglycerophosphate (R01801, EC 2.7.8.5). Catalysed by CDP-diacylglycerol---glycerol-3-phosphate 3-phosphatidyltransferase: pgsA (MCHK_1329).
* Phosphatidylglycerol => Cardiolipin. 2 Phosphatidylglycerol <=> Cardiolipin + Glycerol (R07390, EC 2.7.8.-). Catalysed by cardiolipin synthase A/B: MCHK_4387.
* Phosphatidylglycerol => Cardiolipin. Phosphatidylglycerol + Phosphatidylethanolamine <=> Cardiolipin + Ethanolamine (R11062, EC 2.7.8.-). Catalysed by cardiolipin synthase C: MCHK_3977, family.
* CDP-diacylglycerol => Phosphatidylcholine. CDP-diacylglycerol + Choline <=> CMP + Phosphatidylcholine (R05794, EC 2.7.8.24). Catalysed by phosphatidylcholine synthase: MCHK_2231.

Other genes on the map:
* MCHK_4547: alpha/beta fold hydrolase [K01048; EC 3.1.1.5]

Modules complete in this genome:
* Phosphatidylcholine (PC) biosynthesis, PE => PC (M00091)
* Phosphatidylethanolamine (PE) biosynthesis, PA => PS => PE (M00093)
